Selenocompound metabolism - Desulfonema magnum
KEGG pathway dmm00450
Organism: Desulfonema magnum (Prokaryotes > Bacteria > Thermodesulfobacteriota > Desulfonema)
The steps and any description are KEGG's general ones. This genome's genes are matched to them by orthology.
Class: Metabolism > Metabolism of other amino acids

Reactions:
* Hydrogen selenide => Selenophosphoric acid. ATP + Hydrogen selenide + H2O <=> AMP + Selenophosphoric acid + Orthophosphate (R03595, EC 2.7.9.3). Catalysed by selenide, water dikinase: selD (dnm_010900).
* L-Seryl-tRNA(Sec) + Selenophosphoric acid => L-Selenocysteinyl-tRNA(Sec). L-Seryl-tRNA(Sec) + Selenophosphoric acid <=> L-Selenocysteinyl-tRNA(Sec) + Orthophosphate (R08219, EC 2.9.1.1). Catalysed by L-seryl-tRNA(Ser) seleniumtransferase: selA (dnm_079330).
* Selenate => Adenylyl selenate. ATP + Selenate <=> Diphosphate + Adenylyl selenate (R04929, EC 2.7.7.4). Catalysed by sulfate adenylyltransferase: cysC (dnm_073650), sat (dnm_073870).
* L-Selenocystathionine => Selenohomocysteine. L-Selenocystathionine + H2O <=> Selenohomocysteine + Ammonia + Pyruvate (R04941, EC 4.4.1.13). Catalysed by cysteine-S-conjugate beta-lyase: dnm_012350.
* L-Selenomethionine => Methaneselenol. L-Selenomethionine + H2O <=> Methaneselenol + Ammonia + 2-Oxobutanoate (R04770, EC 4.4.1.11). Catalysed by methionine-gamma-lyase: dnm_044840.
* L-Selenomethionine => Selenomethionyl-tRNA(Met). ATP + L-Selenomethionine + tRNA(Met) <=> AMP + Diphosphate + Selenomethionyl-tRNA(Met) (R04773, EC 6.1.1.10). Catalysed by methionyl-tRNA synthetase: metG (dnm_063120).
* Selenite => Hydrogen selenide. Hydrogen selenide + 3 NADP+ + 3 H2O <=> Selenite + 3 NADPH + 5 H+ (R03596, EC 1.8.1.9). Catalysed by thioredoxin reductase (NADPH): trxB (dnm_005320).
* Methylselenic acid => Methaneselenol. 2 NADPH + 2 H+ + Methylselenic acid <=> 2 NADP+ + 2 H2O + Methaneselenol (R09372, EC 1.8.1.9). Catalysed by thioredoxin reductase (NADPH): trxB.
